EMBL GEMs Alicyclobacillus macrosporangiidus CPP55: Glycolysis / Gluconeogenesis
Organism: Alicyclobacillus macrosporangiidus CPP55
20 reactions and 29 genes.
The model file names no subsystems; reactions are grouped by the subsystem or pathway that their identifiers have in BiGG, VMH, KEGG or MetaCyc, so a group may be only a fragment of its pathway.

reaction | equation | compartment | EC | gene rule | PMID
ALCD2y: Alcohol dehydrogenase (ethanol, NADP) | Ethanol + NADP+ <-> Acetaldehyde + H+ + NADPH | cytosol | 1.1.1.1, 1.1.1.184, 1.1.1.2 | WP_029422400.1 | -
ENO: Enolase | D-Glycerate 2-phosphate <-> H2O + Phosphoenolpyruvate | cytosol | 4.2.1.11 | WP_029422835.1 or WP_051663426.1 | -
PYK: Pyruvate kinase | ADP + H+ + Phosphoenolpyruvate -> ATP + Pyruvate | cytosol | 2.7.1.40 | WP_029421168.1 or WP_029421493.1 | -
PDH: Pyruvate dehydrogenase | CoA + NAD+ + Pyruvate -> Acetyl-CoA + CO2 + NADH | cytosol | 2.3.1.12 | (WP_029420900.1 and WP_029422672.1 and WP_029422674.1) or (WP_029422672.1 and WP_029422673.1 and WP_029422674.1 and WP_029422675.1) | -
PPS: Phosphoenolpyruvate synthase | ATP + H2O + Pyruvate -> AMP + 2 H+ + Phosphoenolpyruvate + Phosphate | cytosol | 2.7.9.2 | WP_081841214.1 | -
GCCc: Glycine-cleavage complex | NAD+ + Dihydrolipolprotein -> H+ + NADH + Lipoylprotein | cytosol | 1.8.1.4 | WP_029422672.1 | -
HEX1: Hexokinase (D-glucose:ATP) | ATP + D-Glucose -> ADP + D-Glucose 6-phosphate + H+ | cytosol | 2.7.1.2 | WP_029422633.1 or WP_081841283.1 or WP_081841398.1 or WP_081841400.1 | -
PGI: Glucose-6-phosphate isomerase | D-Glucose 6-phosphate <-> D-Fructose 6-phosphate | cytosol | 5.3.1.9 | WP_029421201.1 | -
F6PA: Fructose 6-phosphate aldolase | D-Fructose 6-phosphate <-> Dihydroxyacetone + Glyceraldehyde 3-phosphate | cytosol | 4.1.2 | - | -
FBA: Fructose-bisphosphate aldolase | D-Fructose 1,6-bisphosphate <-> Dihydroxyacetone phosphate + Glyceraldehyde 3-phosphate | cytosol | 4.1.2.13 | WP_029421357.1 or WP_029423012.1 or WP_081841664.1 | -
TPI: Triose-phosphate isomerase | Dihydroxyacetone phosphate <-> Glyceraldehyde 3-phosphate | cytosol | 5.3.1.1 | WP_029422832.1 or WP_029422833.1 | -
GAPD: Glyceraldehyde-3-phosphate dehydrogenase | Glyceraldehyde 3-phosphate + NAD+ + Phosphate <-> 3-Phospho-D-glyceroyl phosphate + H+ + NADH | cytosol | 1.2.1.59 | WP_029422831.1 | -
GAPDi_nadp: Glyceraldehyde-3-phosphate dehydrogenase (NAD(P)+) (phosphorylating) | 3-Phospho-D-glyceroyl phosphate + H+ + NADPH -> Glyceraldehyde 3-phosphate + NADP+ + Phosphate | cytosol | 1.2.1.59 | WP_029422831.1 | -
PGK: Phosphoglycerate kinase | 3-Phospho-D-glycerate + ATP <-> 3-Phospho-D-glyceroyl phosphate + ADP | cytosol | 2.7.2.3 | WP_029422832.1 | -
PFK: Phosphofructokinase | ATP + D-Fructose 6-phosphate -> ADP + D-Fructose 1,6-bisphosphate + H+ | cytosol | 2.7.1.11 | WP_029421358.1 or WP_029421494.1 | -
FBP: Fructose-bisphosphatase | D-Fructose 1,6-bisphosphate + H2O -> D-Fructose 6-phosphate + Phosphate | cytosol | 3.1.3.11 | WP_029422252.1 | -
PGM: Phosphoglycerate mutase | D-Glycerate 2-phosphate <-> 3-Phospho-D-glycerate | cytosol | 5.4.2.12 | WP_029420137.1 or WP_081841218.1 | -
GLCP: Glycogen phosphorylase | Glycogen + Phosphate -> D-Glucose 1-phosphate | cytosol | - | - | -
GLGC: Glucose-1-phosphate adenylyltransferase | ATP + D-Glucose 1-phosphate + H+ -> ADPglucose + Diphosphate | cytosol | 2.7.7.27 | WP_029422506.1 | -
GLCS1: Glycogen synthase (ADPGlc) | ADPglucose -> ADP + Glycogen + H+ | cytosol | 2.4.1.21 | WP_029420349.1 | -